One subsystem of EMBL GEMs Nitrosovibrio tenuis Nv1, a genome-scale metabolic model of Nitrosovibrio tenuis Nv1: 7 reactions and 9 genes.
The model file names no subsystems; reactions are grouped by the subsystem or pathway that their identifiers have in BiGG, VMH, KEGG or MetaCyc, so a group may be only a fragment of its pathway.

reaction | equation | compartment | EC | gene rule | PMID
Alanine racemase | L-Alanine <=> D-Alanine | cytosol | 5.1.1.1 | WP_090829240.1 | -
L-alanine transaminase | 2-Oxoglutarate + L-Alanine <=> L-Glutamate + Pyruvate | cytosol | 2.6.1.2 | WP_090828202.1 or WP_090828833.1 | -
Aspartate transaminase | 2-Oxoglutarate + L-Aspartate <=> L-Glutamate + Oxaloacetate | cytosol | 2.6.1.1 | WP_090827743.1 or WP_090828202.1 | -
Aspartate semialdehyde dehydrogenase  irreversible | 4-Phospho-L-aspartate + H+ + NADPH => L-Aspartate 4-semialdehyde + NADP+ + Phosphate | cytosol | 1.2.1.11 | WP_090828621.1 | -
L-asparaginase | L-Asparagine + H2O => L-Aspartate + Ammonium | cytosol | 3.5.1.38 | WP_090829440.1 | -
Asparagine synthase (glutamine-hydrolysing) | L-Aspartate + ATP + L-Glutamine + H2O => AMP + L-Asparagine + L-Glutamate + H+ + Diphosphate | cytosol | 6.3.5.4 | WP_090825781.1 or WP_090828256.1 | -
L-aspartate oxidase | L-Aspartate + H2O + O2 => Hydrogen peroxide + Ammonium + Oxaloacetate | cytosol | 1.4.3.2 | WP_090827104.1 | -

Genes: WP_090829240.1, WP_090828202.1, WP_090828833.1, WP_090828621.1, WP_090829440.1, WP_090825781.1, WP_090828256.1, WP_090827104.1, WP_090827743.1

Subsystem: Alanine and Aspartate Metabolism